Pathway: Lipoic acid metabolism - Burkholderia cepacia DDS 7H-2
KEGG pathway bced00785
Organism: Burkholderia cepacia DDS 7H-2 (Prokaryotes > Bacteria > Betaproteobacteria > Burkholderia)
Projected from a reference pathway through KEGG orthologs, so not all of it need apply to this organism.
Class: Metabolism > Metabolism of cofactors and vitamins

[Pyruvate oxidation, pyruvate => acetyl-CoA (module M00307, complete in this genome)]
(1) Pyruvate + Thiamin diphosphate => 2-(alpha-Hydroxyethyl)thiamine diphosphate. Pyruvate + Thiamin diphosphate <=> 2-(alpha-Hydroxyethyl)thiamine diphosphate + CO2 (R00014, EC 1.2.4.1). Catalysed by pyruvate dehydrogenase E1 component: aceE (DM42_2951), aceE (DM42_6058), aceE (DM42_6436).
(2) 2-(alpha-Hydroxyethyl)thiamine diphosphate + Enzyme N6-(lipoyl)lysine <=> [Dihydrolipoyllysine-residue acetyltransferase] S-acetyldihydrolipoyllysine + Thiamin diphosphate (R03270, EC 1.2.4.1). Catalysed by pyruvate dehydrogenase E1 component: aceE.
(3) [Dihydrolipoyllysine-residue acetyltransferase] S-acetyldihydrolipoyllysine => Acetyl-CoA + Enzyme N6-(dihydrolipoyl)lysine. Acetyl-CoA + Enzyme N6-(dihydrolipoyl)lysine <=> CoA + [Dihydrolipoyllysine-residue acetyltransferase] S-acetyldihydrolipoyllysine (R02569, EC 2.3.1.12). Catalysed by pyruvate dehydrogenase E2 component (dihydrolipoyllysine-residue acetyltransferase): aceF (DM42_2952), acoC (DM42_3263).
- Alternative to steps 1-3: Pyruvate => Acetyl-CoA. Pyruvate + CoA + NAD+ <=> Acetyl-CoA + CO2 + NADH + H+ (R00209, EC 1.2.1.104). Catalysed by pyruvate dehydrogenase E1 component: aceE; dihydrolipoyl dehydrogenase: lpdA (DM42_187), lpdA (DM42_2953), lpdA (DM42_476); pyruvate dehydrogenase E2 component (dihydrolipoyllysine-residue acetyltransferase): aceF, acoC.
(4) Enzyme N6-(dihydrolipoyl)lysine <=> Enzyme N6-(lipoyl)lysine. Enzyme N6-(dihydrolipoyl)lysine + NAD+ <=> Enzyme N6-(lipoyl)lysine + NADH + H+ (R07618, EC 1.8.1.4). Catalysed by dihydrolipoyl dehydrogenase: lpdA.

[Lipoic acid biosynthesis, plants and bacteria, octanoyl-ACP => dihydrolipoyl-E2/H (module M00881, complete in this genome)]
(1) Octanoyl-[acp] => [Lipoyl-carrier protein E2]-N6-octanoyl-L-lysine. Octanoyl-[acp] + Lipoyl-carrier protein E2 <=> [Lipoyl-carrier protein E2]-N6-octanoyl-L-lysine + Acyl-carrier protein (R12427, EC 2.3.1.181). Catalysed by lipoyl(octanoyl) transferase: lipB (DM42_2183).
(2) [Lipoyl-carrier protein E2]-N6-octanoyl-L-lysine => Enzyme N6-(dihydrolipoyl)lysine. [Lipoyl-carrier protein E2]-N6-octanoyl-L-lysine + [Fe-S] cluster scaffold protein carrying a [4Fe-4S]2+ cluster + 2 S-Adenosyl-L-methionine + 2 Reduced [2Fe-2S] ferredoxin + 8 H+ <=> Enzyme N6-(dihydrolipoyl)lysine + [Fe-S] cluster scaffold protein + 2 Hydrogen sulfide + 4 Fe2+ + 2 L-Methionine + 2 5'-Deoxyadenosine + 2 Oxidized [2Fe-2S] ferredoxin (R12423, EC 2.8.1.8). Catalysed by lipoyl synthase: lipA (DM42_2184), lipA (DM42_3264).
(3) From the substrate of step 1: Octanoyl-[acp] => [Glycine cleavage system H]-N6-octanoyl-L-lysine. Octanoyl-[acp] + Glycine cleavage system H <=> [Glycine cleavage system H]-N6-octanoyl-L-lysine + Acyl-carrier protein (R12428, EC 2.3.1.181). Catalysed by lipoyl(octanoyl) transferase: lipB.
(4) [Glycine cleavage system H]-N6-octanoyl-L-lysine => Dihydrolipoylprotein. [Glycine cleavage system H]-N6-octanoyl-L-lysine + [Fe-S] cluster scaffold protein carrying a [4Fe-4S]2+ cluster + 2 S-Adenosyl-L-methionine + 2 Reduced [2Fe-2S] ferredoxin + 8 H+ <=> Dihydrolipoylprotein + [Fe-S] cluster scaffold protein + 2 Hydrogen sulfide + 4 Fe2+ + 2 L-Methionine + 2 5'-Deoxyadenosine + 2 Oxidized [2Fe-2S] ferredoxin (R12424, EC 2.8.1.8). Catalysed by lipoyl synthase: lipA.

[Glycine cleavage system (module M00621, complete in this genome)]
(1) Glycine + Lipoylprotein <=> [Protein]-S8-aminomethyldihydrolipoyllysine + CO2 (R03425, EC 1.4.4.2). Catalysed by glycine cleavage system P protein (glycine dehydrogenase): gcvP (DM42_1634).
(2) [Protein]-S8-aminomethyldihydrolipoyllysine + Tetrahydrofolate <=> Dihydrolipoylprotein + 5,10-Methylenetetrahydrofolate + Ammonia (R04125, EC 2.1.2.10). Catalysed by glycine cleavage system T protein (aminomethyltransferase): gcvT (DM42_1632).
(3) Dihydrolipoylprotein <=> Lipoylprotein. Dihydrolipoylprotein + NAD+ <=> Lipoylprotein + NADH + H+ (R03815, EC 1.8.1.4). Catalysed by dihydrolipoyl dehydrogenase: lpdA.
(4) From the substrate of step 2: Glycine + Tetrahydrofolate => Ammonia + 5,10-Methylenetetrahydrofolate. Glycine + Tetrahydrofolate + NAD+ <=> 5,10-Methylenetetrahydrofolate + Ammonia + CO2 + NADH + H+ (R01221, EC 1.4.1.27). Catalysed by glycine cleavage system P protein (glycine dehydrogenase): gcvP; dihydrolipoyl dehydrogenase: lpdA; glycine cleavage system T protein (aminomethyltransferase): gcvT; glycine cleavage system H protein: gcvH (DM42_1633).

[Further reactions]
- Links Enzyme N6-(dihydrolipoyl)lysine + 2-Methylpropanoyl-CoA and [Dihydrolipoyllysine-residue (2-methylpropanoyl)transferase] S-(2-methylpropanoyl)dihydrolipoyllysine. 2-Methylpropanoyl-CoA + Enzyme N6-(dihydrolipoyl)lysine <=> CoA + [Dihydrolipoyllysine-residue (2-methylpropanoyl)transferase] S-(2-methylpropanoyl)dihydrolipoyllysine (R02662, EC 2.3.1.168). Catalysed by 2-oxoisovalerate dehydrogenase E2 component (dihydrolipoyl transacylase): bkdB (DM42_477).
- Links Enzyme N6-(dihydrolipoyl)lysine + (S)-2-Methylbutanoyl-CoA and [Dihydrolipoyllysine-residue (2-methylpropanoyl)transferase] S-(2-methylbutanoyl)dihydrolipoyllysine. (S)-2-Methylbutanoyl-CoA + Enzyme N6-(dihydrolipoyl)lysine <=> CoA + [Dihydrolipoyllysine-residue (2-methylpropanoyl)transferase] S-(2-methylbutanoyl)dihydrolipoyllysine (R03174, EC 2.3.1.168). Catalysed by 2-oxoisovalerate dehydrogenase E2 component (dihydrolipoyl transacylase): bkdB.
- Links Enzyme N6-(dihydrolipoyl)lysine + 3-Methylbutanoyl-CoA and [Dihydrolipoyllysine-residue (2-methylpropanoyl)transferase] S-(3-methylbutanoyl)dihydrolipoyllysine. 3-Methylbutanoyl-CoA + Enzyme N6-(dihydrolipoyl)lysine <=> CoA + [Dihydrolipoyllysine-residue (2-methylpropanoyl)transferase] S-(3-methylbutanoyl)dihydrolipoyllysine (R04097, EC 2.3.1.168). Catalysed by 2-oxoisovalerate dehydrogenase E2 component (dihydrolipoyl transacylase): bkdB.
- 2-Oxoglutarate + Thiamin diphosphate => 3-Carboxy-1-hydroxypropyl-ThPP. 2-Oxoglutarate + Thiamin diphosphate <=> 3-Carboxy-1-hydroxypropyl-ThPP + CO2 (R00621, EC 1.2.4.2). Catalysed by 2-oxoglutarate dehydrogenase E1 component: sucA (DM42_189).
- 3-Carboxy-1-hydroxypropyl-ThPP + Enzyme N6-(lipoyl)lysine <=> [Dihydrolipoyllysine-residue succinyltransferase] S-succinyldihydrolipoyllysine + Thiamin diphosphate (R03316, EC 1.2.4.2). Catalysed by 2-oxoglutarate dehydrogenase E1 component: sucA.
- Links Thiamin diphosphate + 3-Methyl-2-oxobutanoic acid and 2-Methyl-1-hydroxypropyl-ThPP. 3-Methyl-2-oxobutanoic acid + Thiamin diphosphate <=> 2-Methyl-1-hydroxypropyl-ThPP + CO2 (R07599, EC 1.2.4.4). Catalysed by 2-oxoisovalerate dehydrogenase E1 component subunit alpha: bkdA1 (DM42_479); 2-oxoisovalerate dehydrogenase E1 component subunit beta: bkdA2 (DM42_478).
- Links 2-Methyl-1-hydroxypropyl-ThPP + Enzyme N6-(lipoyl)lysine and Thiamin diphosphate + [Dihydrolipoyllysine-residue (2-methylpropanoyl)transferase] S-(2-methylpropanoyl)dihydrolipoyllysine. 2-Methyl-1-hydroxypropyl-ThPP + Enzyme N6-(lipoyl)lysine <=> [Dihydrolipoyllysine-residue (2-methylpropanoyl)transferase] S-(2-methylpropanoyl)dihydrolipoyllysine + Thiamin diphosphate (R07600, EC 1.2.4.4). Catalysed by 2-oxoisovalerate dehydrogenase E1 component subunit alpha: bkdA1; 2-oxoisovalerate dehydrogenase E1 component subunit beta: bkdA2.
- Links Thiamin diphosphate + 4-Methyl-2-oxopentanoate and 3-Methyl-1-hydroxybutyl-ThPP. 4-Methyl-2-oxopentanoate + Thiamin diphosphate <=> 3-Methyl-1-hydroxybutyl-ThPP + CO2 (R07601, EC 1.2.4.4). Catalysed by 2-oxoisovalerate dehydrogenase E1 component subunit alpha: bkdA1; 2-oxoisovalerate dehydrogenase E1 component subunit beta: bkdA2.
- Links 3-Methyl-1-hydroxybutyl-ThPP + Enzyme N6-(lipoyl)lysine and Thiamin diphosphate + [Dihydrolipoyllysine-residue (2-methylpropanoyl)transferase] S-(3-methylbutanoyl)dihydrolipoyllysine. 3-Methyl-1-hydroxybutyl-ThPP + Enzyme N6-(lipoyl)lysine <=> [Dihydrolipoyllysine-residue (2-methylpropanoyl)transferase] S-(3-methylbutanoyl)dihydrolipoyllysine + Thiamin diphosphate (R07602, EC 1.2.4.4). Catalysed by 2-oxoisovalerate dehydrogenase E1 component subunit alpha: bkdA1; 2-oxoisovalerate dehydrogenase E1 component subunit beta: bkdA2.
- Links Thiamin diphosphate + (S)-3-Methyl-2-oxopentanoic acid and 2-Methyl-1-hydroxybutyl-ThPP. (S)-3-Methyl-2-oxopentanoic acid + Thiamin diphosphate <=> 2-Methyl-1-hydroxybutyl-ThPP + CO2 (R07603, EC 1.2.4.4). Catalysed by 2-oxoisovalerate dehydrogenase E1 component subunit alpha: bkdA1; 2-oxoisovalerate dehydrogenase E1 component subunit beta: bkdA2.
- Links 2-Methyl-1-hydroxybutyl-ThPP + Enzyme N6-(lipoyl)lysine and Thiamin diphosphate + [Dihydrolipoyllysine-residue (2-methylpropanoyl)transferase] S-(2-methylbutanoyl)dihydrolipoyllysine. 2-Methyl-1-hydroxybutyl-ThPP + Enzyme N6-(lipoyl)lysine <=> [Dihydrolipoyllysine-residue (2-methylpropanoyl)transferase] S-(2-methylbutanoyl)dihydrolipoyllysine + Thiamin diphosphate (R07604, EC 1.2.4.4). Catalysed by 2-oxoisovalerate dehydrogenase E1 component subunit alpha: bkdA1; 2-oxoisovalerate dehydrogenase E1 component subunit beta: bkdA2.
- [Dihydrolipoyllysine-residue succinyltransferase] S-glutaryldihydrolipoyllysine => Enzyme N6-(dihydrolipoyl)lysine + Glutaryl-CoA. Glutaryl-CoA + Enzyme N6-(dihydrolipoyl)lysine <=> CoA + [Dihydrolipoyllysine-residue succinyltransferase] S-glutaryldihydrolipoyllysine (R02571, EC 2.3.1.61). Catalysed by 2-oxoglutarate dehydrogenase E2 component (dihydrolipoamide succinyltransferase): sucB (DM42_188).
- [Dihydrolipoyllysine-residue succinyltransferase] S-succinyldihydrolipoyllysine => Succinyl-CoA + Enzyme N6-(dihydrolipoyl)lysine. Succinyl-CoA + Enzyme N6-(dihydrolipoyl)lysine <=> CoA + [Dihydrolipoyllysine-residue succinyltransferase] S-succinyldihydrolipoyllysine (R02570, EC 2.3.1.61). Catalysed by 2-oxoglutarate dehydrogenase E2 component (dihydrolipoamide succinyltransferase): sucB.

[Modules complete in this genome]
- Glycine cleavage system (M00621)
- Pyruvate oxidation, pyruvate => acetyl-CoA (M00307)
- Lipoic acid biosynthesis, plants and bacteria, octanoyl-ACP => dihydrolipoyl-E2/H (M00881)
